Organism: Caenispirillum salinarum AK4. Proteins placed by automatic annotation (unreviewed entries).

Sub-pathway: pyridoxine 5'-phosphate from D-erythrose 4-phosphate
Step 4 of 5: 4-hydroxythreonine-4-phosphate dehydrogenase (EC 1.1.1.262). Genes: pdxA (C882_4576, K9HNZ8)
  4-(phosphooxy)-L-threonine + NAD(+) = 3-amino-2-oxopropyl phosphate + CO2 + NADH [RHEA:32275]
Step 5 of 5: pyridoxine 5'-phosphate synthase (EC 2.6.99.2). Genes: pdxJ (C882_3820, K9H1K4)
  3-amino-2-oxopropyl phosphate + 1-deoxy-D-xylulose 5-phosphate = pyridoxine 5'-phosphate + phosphate + 2 H2O + H(+) [RHEA:15265]

Pathway: pyridoxine 5'-phosphate biosynthesis (cofactor biosynthesis) in Caenispirillum salinarum AK4.
